Lysine biosynthesis in Gloeocapsa PCC 7428

Genome GCF_000317555.1 (Cyanobacteriota); 11 of 12 orthologous groups present.

- MetL1, Aspartate kinase (COG0527; EC 2.7.2.4): GLO7428_RS04455 (WP_015187365.1, 603 aa)
  L-aspartate + ATP = 4-phospho-L-aspartate + ADP
- Asd, Aspartate-semialdehyde dehydrogenase (COG0136; EC 1.2.1.11): GLO7428_RS02230 (WP_015186928.1, 354 aa)
  L-aspartate 4-semialdehyde + phosphate + NADP(+) = 4-phospho-L-aspartate + NADPH + H(+)
- DapA, 4-hydroxy-tetrahydrodipicolinate synthase (COG0329; EC 4.3.3.7): GLO7428_RS02235 (WP_015186929.1, 294 aa)
  L-aspartate 4-semialdehyde + pyruvate = (2S,4S)-4-hydroxy-2,3,4,5-tetrahydrodipicolinate + H2O + H(+)
- DapB, 4-hydroxy-tetrahydrodipicolinate reductase (COG0289; EC 1.17.1.8): GLO7428_RS15255 (WP_015189467.1, 276 aa)
  (1) (S)-2,3,4,5-tetrahydrodipicolinate + NAD(+) + H2O = (2S,4S)-4-hydroxy-2,3,4,5-tetrahydrodipicolinate + NADH + H(+). (2) (S)-2,3,4,5-tetrahydrodipicolinate + NADP(+) + H2O = (2S,4S)-4-hydroxy-2,3,4,5-tetrahydrodipicolinate + NADPH + H(+)
- AbgB, N-acetyldiaminopimelate deacetylase (COG1473; EC 3.5.1.47): GLO7428_RS11290 (WP_015188675.1, 394 aa), GLO7428_RS23170 (WP_015191022.1, 426 aa), GLO7428_RS23875 (WP_015191161.1, 472 aa)
  N-acetyl-(2S,6S)-2,6-diaminopimelate + H2O = (2S,6S)-2,6-diaminopimelate + acetate
- DapF, Diaminopimelate epimerase (COG0253; EC 5.1.1.7): GLO7428_RS08295 (WP_015188116.1, 281 aa)
  (2S,6S)-2,6-diaminopimelate = meso-2,6-diaminopimelate
- LysA, Diaminopimelate decarboxylase (COG0019; EC 4.1.1.20): GLO7428_RS13345 (WP_015189080.1, 464 aa)
  meso-2,6-diaminopimelate + H(+) = L-lysine + CO2
- ARO8, 2-aminoadipate aminotransferase (COG1167; EC 2.6.1.39): GLO7428_RS08385 (WP_015188134.1, 492 aa)
  L-2-aminoadipate + 2-oxoglutarate = 2-oxoadipate + L-glutamate
- LysX, LysW-2-aminoadipate ligase (COG0189; EC 6.3.2.43): GLO7428_RS01695 (WP_015186822.1, 323 aa)
  [amino-group carrier protein]-C-terminal-L-glutamate + L-2-aminoadipate + ATP = [amino-group carrier protein]-C-terminal-N-(1,4-dicarboxybutan-1-yl)-L-glutamine + ADP + phosphate + H(+)
- Lys2b, 2-aminoadipate reductase (COG3320; EC 1.2.1.31): GLO7428_RS07390 (WP_015187943.1, 506 aa), GLO7428_RS08730 (WP_231295569.1, 1480 aa), GLO7428_RS23960 (WP_015191175.1, 991 aa)
  (1) (S)-2-amino-6-oxohexanoate + NADP(+) + H2O = L-2-aminoadipate + NADPH + 2 H(+). (2) (S)-2-amino-6-oxohexanoate + NAD(+) + H2O = L-2-aminoadipate + NADH + 2 H(+)
- Saccharopine reductase, EC 1.5.1.10 (COG1748): GLO7428_RS19760 (WP_015190348.1, 368 aa)
Not found in this genome: DapD (COG2171)
